Organism: Homo sapiens
Evidence: text mining, prediction, high-throughput screens or automatic expansion of pathway diagrams; not curated as such by hand

Text-mined or predicted regulation:
Transcription factors without a cited paper, each regulates transcription of [this gene product]: BATF, BCL11A, BCL3, BHLHE40, EP300, FOSL2, JUND, PAX5, REST, RXRA, SP1, TAF1, TCF12, ZBTB33 [ENCODE-proximal]

Intercellular roles and location: ecm, intracellular, secreted

Target: MTRNR2L2
Identifier: P0CJ69
Protein name: Humanin-like 2